Organism: Kluyvera georgiana ATCC 51603. Proteins placed by automatic annotation (unreviewed entries).

Member: glutathione gamma-glutamate hydrolase (EC 3.4.19.13); gamma-glutamyltransferase (EC 2.3.2.2). Genes: M989_00431 (A0A1B7K7A6)
  an S-substituted glutathione + H2O = an S-substituted L-cysteinylglycine + L-glutamate [RHEA:59468]
  an N-terminal (5-L-glutamyl)-[peptide] + an alpha-amino acid = 5-L-glutamyl amino acid + an N-terminal L-alpha-aminoacyl-[peptide] [RHEA:23904]
  glutathione + H2O = L-cysteinylglycine + L-glutamate [RHEA:28807]

Pathway: glutathione metabolism (sulfur metabolism) in Kluyvera georgiana ATCC 51603.
